A KEGG organism pathway
Organism: Typha angustifolia (narrow-leaf cattail) (Eukaryotes > Plants > Monocots > Cattail family)
The steps and any description are KEGG's general ones. This genome's genes are matched to them by orthology.
Only part of this genome's gene assignments is listed here.

Reactions
5-Carboxy-2-pentenoyl-CoA => (3S)-3-Hydroxyadipyl-CoA. 5-Carboxy-2-pentenoyl-CoA + H2O <=> (3S)-3-Hydroxyadipyl-CoA (R06942, EC 4.2.1.17). Catalysed by enoyl-CoA hydratase: 140775926.
(3S)-3-Hydroxyadipyl-CoA => 3-Oxoadipyl-CoA. (3S)-3-Hydroxyadipyl-CoA + NAD+ <=> 3-Oxoadipyl-CoA + NADH + H+ (R06941, EC 1.1.1.157). Catalysed by 3-hydroxybutyryl-CoA dehydrogenase: 140759666.
Phenylpyruvate <=> L-Phenylalanine. L-Phenylalanine + 2-Oxoglutarate <=> Phenylpyruvate + L-Glutamate (R00694, EC 2.6.1.1, 2.6.1.9). Catalysed by histidinol-phosphate aminotransferase: 140769007; aspartate aminotransferase, mitochondrial: 140766106; bifunctional aspartate aminotransferase and glutamate/aspartate-prephenate aminotransferase: 140773404.
Phenylpyruvate <=> 2-Hydroxy-3-phenylpropenoate (R01378, EC 5.3.2.1). Catalysed by phenylpyruvate tautomerase: 140760328.
L-Phenylalanine => trans-Cinnamate. L-Phenylalanine <=> trans-Cinnamate + Ammonia (R00697, EC 4.3.1.24). Catalysed by phenylalanine ammonia-lyase: 140768907.
L-Phenylalanine => Phenethylamine. L-Phenylalanine <=> Phenethylamine + CO2 (R00699, EC 4.1.1.28). Catalysed by aromatic-L-amino-acid/L-tryptophan decarboxylase: 140759329.
Phenethylamine <=> Phenylacetaldehyde. Phenethylamine + Oxygen + H2O <=> Phenylacetaldehyde + Ammonia + Hydrogen peroxide (R02613, EC 1.4.3.21). Catalysed by primary-amine oxidase: 140763984.

This pathway is Phenylalanine metabolism - Typha angustifolia (narrow-leaf cattail).
KEGG pathway tang00360
Class: Metabolism > Amino acid metabolism
